Autophagy - yeast - Thermochaetoides thermophila
KEGG pathway cthr04138
Organism: Thermochaetoides thermophila (Eukaryotes > Fungi > Ascomycetes > Sordariomycetes)
Projected from a reference pathway through KEGG orthologs, so not all of it need apply to this organism.
Class: Cellular Processes > Transport and catabolism

Interactions and regulation (reference wiring, genes placed by orthology)
* CTHT_0039070 [KRAS]/CTHT_0051640 [KRAS] activates CTHT_0007920 [PKA]/CTHT_0023760 [PKA].
* CTHT_0007920 [PKA]/CTHT_0023760 [PKA] indirectly inhibits CTHT_0070950 [ULK2] and CTHT_0042310 [ATG13] by phosphorylation.
* CTHT_0042310 [ATG13] activates CTHT_0048320 [ATG9], CTHT_0070950 [ULK2] and CTHT_0021470 [ATG17].
* CTHT_0070950 [ULK2] activates CTHT_0048320 [ATG9] and CTHT_0063370 [ATG2] by phosphorylation.
* CTHT_0063370 [ATG2] activates CTHT_0048320 [ATG9] and CTHT_0002060 [WIPI1_2].
* CTHT_0048320 [ATG9] binds CTHT_0007140 [ATG27] and CTHT_0010290 [ATG11].
* CTHT_0048320 [ATG9] activates CTHT_0002060 [WIPI1_2].
* CTHT_0021470 [ATG17] activates CTHT_0048320 [ATG9].
* CTHT_0014610 [RAPTOR] binds CTHT_0046380 [MTOR].
* CTHT_0062750 [MLST8] binds CTHT_0046380 [MTOR].
* The complex of CTHT_0070950 [ULK2] + CTHT_0051200 [SNF1] + CTHT_0007100 [SAK1] activates CTHT_0051200 [SNF1] by phosphorylation.
* CTHT_0051200 [SNF1] indirectly activates CTHT_0070950 [ULK2].
* CTHT_0041870 [ACTR2] group (CTHT_0041870 [ACTR2], CTHT_0004610 [ACTR3], CTHT_0005540 [ARPC5], CTHT_0011590 [ARPC4], CTHT_0020780 [ARPC3], CTHT_0054040 [ARPC1A_B], CTHT_0003440 [ARPC2]) activates CTHT_0010290 [ATG11].
* CTHT_0017610 [SPT]/CTHT_0026500 [SPT] inhibits the complex of CTHT_0014610 [RAPTOR] + CTHT_0046380 [MTOR] + CTHT_0062750 [MLST8].
* The complex of CTHT_0014610 [RAPTOR] + CTHT_0046380 [MTOR] + CTHT_0062750 [MLST8] activates CTHT_0054760 [SCH9] by phosphorylation.
* The complex of CTHT_0014610 [RAPTOR] + CTHT_0046380 [MTOR] + CTHT_0062750 [MLST8] inhibits CTHT_0042310 [ATG13] by phosphorylation.
* CTHT_0054760 [SCH9] inhibits CTHT_0003620 [RIM15].
* The complex of CTHT_0028700 [EIF2AK4] + CTHT_0032740 [EIF2S1] + CTHT_0014610 [RAPTOR] + CTHT_0046380 [MTOR] + CTHT_0062750 [MLST8] inhibits CTHT_0028700 [EIF2AK4] by phosphorylation.
* CTHT_0028700 [EIF2AK4] activates CTHT_0032740 [EIF2S1] by phosphorylation.
* CTHT_0032740 [EIF2S1] activates CTHT_0041010 [GCN4].
* The complex of CTHT_0032550 [IGBP1] + CTHT_0014610 [RAPTOR] + CTHT_0046380 [MTOR] + CTHT_0062750 [MLST8] + CTHT_0034640 [PPP2C] activates CTHT_0032550 [IGBP1] by phosphorylation.
* CTHT_0032550 [IGBP1] activates CTHT_0034640 [PPP2C].
* CTHT_0034640 [PPP2C] indirectly inhibits CTHT_0070950 [ULK2] by dephosphorylation.
* CTHT_0022450 [TIPRL] inhibits CTHT_0032550 [IGBP1].
* The complex of CTHT_0070950 [ULK2] + CTHT_0026030 [PHO85] + CTHT_0012730 [PCL5] inhibits CTHT_0041010 [GCN4] by phosphorylation.
* CTHT_0060470 [BECN] binds CTHT_0013240 [PIK3C3].
* CTHT_0013240 [PIK3C3] activates 1-Phosphatidyl-D-myo-inositol by phosphorylation.
* CTHT_0035620 [IPMK] indirectly inhibits 1-Phosphatidyl-1D-myo-inositol 3-phosphate.
* 1-Phosphatidyl-1D-myo-inositol 3-phosphate activates CTHT_0002060 [WIPI1_2].
* CTHT_0034670 [PIK3R4] activates CTHT_0013240 [PIK3C3].
* CTHT_0026370 [MTMR6_7_8] activates 1-Phosphatidyl-1D-myo-inositol 3-phosphate by dephosphorylation.
* CTHT_0007120 [IP6K] indirectly inhibits 1-Phosphatidyl-1D-myo-inositol 3-phosphate.
* CTHT_0052280 [ATG7] activates CTHT_0040630 [ATG12] and CTHT_0004990 [GABARAP].
* CTHT_0050860 [ATG5] binds CTHT_0040630 [ATG12].
* The complex of CTHT_0040630 [ATG12] + CTHT_0050860 [ATG5] indirectly activates CTHT_0004990 [GABARAP].
* The complex of CTHT_0040630 [ATG12] + CTHT_0050860 [ATG5] activates CTHT_0011910 [ATG3].
* CTHT_0011910 [ATG3] activates CTHT_0004990 [GABARAP].
* CTHT_0048230 [ATG4] activates CTHT_0004990 [GABARAP].
* CTHT_0048230 [ATG4] inhibits the complex of Phosphatidylethanolamine + CTHT_0004990 [GABARAP].

Genes
* CTHT_0039070: ras-like protein [K07827]
* CTHT_0051640: ras-like protein [K07827]
* CTHT_0007920: hypothetical protein [K04345; EC 2.7.11.11]
* CTHT_0023760: camp-dependent protein kinase catalytic subunit-like protein [K04345; EC 2.7.11.11]
* CTHT_0007100: hypothetical protein [K21157; EC 2.7.11.1]
* CTHT_0051200: hypothetical protein [K12761; EC 2.7.11.1]
* CTHT_0070950: serine/threonine protein kinase-like protein [K08269; EC 2.7.11.1]
* CTHT_0042310: putative autophagy protein [K08331]
* CTHT_0021470: putative autophagy protein [K08329]
* CTHT_0048320: putative mitochondrial carrier protein [K17907]
* CTHT_0063370: hypothetical protein [K17906]
* CTHT_0002060: putative autophagy protein [K17908]
* CTHT_0007140: hypothetical protein [K21141]
* CTHT_0010290: hypothetical protein [K08330]
* CTHT_0041870: hypothetical protein [K17260]
* CTHT_0004610: hypothetical protein [K18584]
* CTHT_0054040: actin-related protein 2/3 complex subunit-like protein [K05757]
* CTHT_0003440: arp2/3 complex 34 kda subunit-like protein [K05758]
* CTHT_0020780: hypothetical protein [K05756]
* CTHT_0011590: ARP2/3 complex 20 kDa subunit-like protein [K05755]
* CTHT_0005540: putative 3 complex protein [K05754]
* CTHT_0054760: hypothetical protein [K19800; EC 2.7.11.1]
* CTHT_0017610: serine palmitoyltransferase-like protein [K00654; EC 2.3.1.50]
* CTHT_0026500: serine palmitoyltransferase 2-like protein [K00654; EC 2.3.1.50]
* CTHT_0014610: hypothetical protein [K07204]
* CTHT_0046380: phosphatidylinositol 3-kinase-like protein [K07203; EC 2.7.11.1]
* CTHT_0062750: hypothetical protein [K08266]
* CTHT_0032550: hypothetical protein [K17606]
* CTHT_0034640: serine/threonine-protein phosphatase-like protein [K04382; EC 3.1.3.16]
* CTHT_0022450: hypothetical protein [K17607]
* CTHT_0003620: serine/threonine protein kinase-like protein [K12767; EC 2.7.11.36]
* CTHT_0028700: hypothetical protein [K16196; EC 2.7.11.1]
* CTHT_0032740: translation initiation factor 2 alpha subunit-like protein [K03237]
* CTHT_0041010: putative control protein [K09464]
* CTHT_0026030: hypothetical protein [K06655; EC 2.7.11.22]
* CTHT_0012730: G1/S-specific cyclin-like protein [K21197]
* CTHT_0004990: hypothetical protein [K08341]
* CTHT_0060470: hypothetical protein [K08334]
* CTHT_0034670: hypothetical protein [K08333; EC 2.7.11.1]
* CTHT_0013240: phosphatidylinositol 3-kinase-like protein [K00914; EC 2.7.1.137]
* CTHT_0035620: inositol trisphosphate kinase-like protein [K00915; EC 2.7.1.140, 2.7.1.151]
* CTHT_0007120: inositol trisphosphate 3-kinase-like protein [K07756; EC 2.7.4.21]
* CTHT_0026370: hypothetical protein [K18083; EC 3.1.3.64, 3.1.3.95]
* CTHT_0040630: putative autophagy protein [K08336]
* CTHT_0052280: putative autophagy protein [K08337]
* CTHT_0050860: putative autophagy protein [K08339]
* CTHT_0011910: putative autophagy protein [K08343]
* CTHT_0048230: cysteine protease-like protein [K08342; EC 3.4.22.-]
* CTHT_0022160: putative phosphoinositide binding protein [K08502]
* CTHT_0060490: putative vesicle transport V-snare protein [K08493]
* CTHT_0026260: synaptobrevin-like protein [K08516]
* CTHT_0006660: vesicular-fusion protein sec18-like protein [K06027; EC 3.6.4.6]
* CTHT_0008760: vesicular-fusion protein sec17-like protein [K15296]
* CTHT_0065990: rab small monomeric GTPase-like protein [K07897; EC 3.6.5.2]
* CTHT_0067370: hypothetical protein [K20195]
* CTHT_0015500: hypothetical protein [K20179]
* CTHT_0026760: putative vacuolar protein sorting-associated protein [K20180]
* CTHT_0023300: putative vacuolar protein sorting-associated protein [K20181]
* CTHT_0057760: small conjugating protein ligase-like protein [K20182]
* CTHT_0067920: tgf beta receptor associated protein 1-like protein [K20177]
* CTHT_0055030: hypothetical protein [K20178]
* CTHT_0004950: hypothetical protein [K20183]
* CTHT_0020120: hypothetical protein [K20184]
* CTHT_0023980: putative vacuolar protein sorting-associated protein [K12479]
* CTHT_0016370: aspartic-type endopeptidase-like protein [K01381; EC 3.4.23.25]
* CTHT_0008160: serine-type endopeptidase-like protein [K01336; EC 3.4.21.48, 3.4.21.-]
* CTHT_0070750: putative lysis of subvacuolar cytoplasm to vacuole targeted bodies protein [K17900; EC 3.1.1.3]
* CTHT_0057390: hypothetical protein [K06902]
* CTHT_0047470: hypothetical protein [K14209]
* CTHT_0061430: putative amino acid transporter protein [K14209]
